Polypeptide chain elongation in Aeribacillus pallidus

Class: Protein biosynthesis. Proteins placed by automatic annotation (unreviewed entries).

Other members. Genes: efp (AZI98_09885, A0A165XS73)
